Protein homeostasis > ubiquitin-proteasome system > membrane-associated protein degradation > CDC48-NPL4-UFD1 chaperone complex > platform ATPase component CDC48
Davidia involucrata, MapMan bin assignment (PLAZA 5.0)

Identifier: 19.2.4.1.1
Parent bin: Protein homeostasis > ubiquitin-proteasome system > membrane-associated protein degradation > CDC48-NPL4-UFD1 chaperone complex

Genes assigned to this bin (6):
Dinv15381, Dinv20622, Dinv29354, Dinv34699, Dinv35778, Dinv37306
